DNA replication in Micromonospora craniellae

Class: Genetic information processing. Proteins placed by automatic annotation (unreviewed entries).

Member: ribonucleoside-diphosphate reductase (EC 1.17.4.1). Genes: D0Q02_05750 (A0A372G350), D0Q02_05745 (A0A372G433)
  a 2'-deoxyribonucleoside 5'-diphosphate + [thioredoxin]-disulfide + H2O = a ribonucleoside 5'-diphosphate + [thioredoxin]-dithiol [RHEA:23252]
